Lipoprotein biosynthesis (N-acyl transfer) in Rickettsia amblyommatis str. Ac/Pa

Class: Protein modification. Proteins placed by automatic annotation (unreviewed entries).

Member: apolipoprotein N-acyltransferase (EC 2.3.1.269). Genes: lnt (APHACPA_0987, A0A0F3N4Y1)
  N-terminal S-1,2-diacyl-sn-glyceryl-L-cysteinyl-[lipoprotein] + a glycerophospholipid = N-acyl-S-1,2-diacyl-sn-glyceryl-L-cysteinyl-[lipoprotein] + a 2-acyl-sn-glycero-3-phospholipid + H(+) [RHEA:48228]
